Selenocompound metabolism in unclassified Clostridiales 5 (metagenomic species pangenome msp_0513)
Subsystem of Gut microbiome atlas model msp_0513, a genome-scale metabolic model of unclassified Clostridiales 5 (metagenomic species pangenome msp_0513). It holds 3 reactions.
The model file names no subsystems; reactions are grouped by the subsystem or pathway that their identifiers have in BiGG, VMH, KEGG or MetaCyc, so a group may be only a fragment of its pathway.

1. Selenomethionine methanethiol-lyase (deaminating), EC 4.4.1.11
   H2O + Selenomethionine <=> NH3 + 2-Oxobutyrate + Methaneselenol  (cytosol)

2. Selenocystathionine L-homocysteine-lyase (deaminating), EC 4.4.1.8
   H2O + Selenocystathionine => NH3 + Pyruvate + Selenohomocysteine  (cytosol)

3. Hydrogen selenide:NADP+ oxidoreductase, EC 1.8.1.-
   3 NADPH + 3 H+ + Selenite => 3 H2O + 3 NADP + Selenide  (cytosol)